Glutathione biosynthesis in Moraxella pluranimalium

Class: Sulfur metabolism. Proteins placed by automatic annotation (unreviewed entries).

Sub-pathway: glutathione from L-cysteine and L-glutamate
Step 1 of 2: glutamate--cysteine ligase (EC 6.3.2.2). Genes: gshA (B0680_03490, A0A1T0CR80)
  L-cysteine + L-glutamate + ATP = gamma-L-glutamyl-L-cysteine + ADP + phosphate + H(+) [RHEA:13285]
Step 2 of 2: glutathione synthase (EC 6.3.2.3). Genes: gshB (B0680_09130, A0A1T0CKB9)
  gamma-L-glutamyl-L-cysteine + glycine + ATP = glutathione + ADP + phosphate + H(+) [RHEA:13557]
